Molybdopterin biosynthesis in Pigmentiphaga aceris

Class: Cofactor biosynthesis. Proteins placed by automatic annotation (unreviewed entries).

Member: molybdopterin synthase (EC 2.8.1.12). Genes: moaE (FXN63_09555, A0A5C0AV42)
  2 [molybdopterin-synthase sulfur-carrier protein]-C-terminal-Gly-aminoethanethioate + cyclic pyranopterin phosphate + H2O = molybdopterin + 2 [molybdopterin-synthase sulfur-carrier protein]-C-terminal Gly-Gly + 2 H(+) [RHEA:26333]
Member: molybdopterin adenylyltransferase (EC 2.7.7.75). Genes: FXN63_05625 (A0A5C0AXR7)
  molybdopterin + ATP + H(+) = adenylyl-molybdopterin + diphosphate [RHEA:31331]
Member: molybdopterin molybdotransferase (EC 2.10.1.1). Genes: FXN63_09545 (A0A5C0AXB7)
  adenylyl-molybdopterin + molybdate = Mo-molybdopterin + AMP + H(+) [RHEA:35047]
Member: GTP 3',8-cyclase (EC 4.1.99.22). Genes: moaA (FXN63_14795, A0A5C0AZV0), moaA (FXN63_02460, A0A5C0B496)
  GTP + AH2 + S-adenosyl-L-methionine = (8S)-3',8-cyclo-7,8-dihydroguanosine 5'-triphosphate + 5'-deoxyadenosine + L-methionine + A + H(+) [RHEA:49576]
Member: cyclic pyranopterin monophosphate synthase (EC 4.6.1.17). Genes: moaC (FXN63_05650, A0A5C0ATE1)
  (8S)-3',8-cyclo-7,8-dihydroguanosine 5'-triphosphate = cyclic pyranopterin phosphate + diphosphate [RHEA:49580]
